A KEGG organism pathway
Organism: Budorcas taxicolor (takin) (Eukaryotes > Animals > Mammals > Artiodactyla)
Genes are placed on KEGG's reference pathway by orthology. The organism may not use every step.

Reactions:
* Succinate + Quinone => Fumarate + Hydroquinone. Quinone + Succinate <=> Hydroquinone + Fumarate (R02164, EC 1.3.5.1). Catalysed by succinate dehydrogenase (ubiquinone) flavoprotein subunit: SDHA (128066232); succinate dehydrogenase (ubiquinone) iron-sulfur subunit: SDHB (128069029); succinate dehydrogenase (ubiquinone) cytochrome b560 subunit: SDHC (128044593), 128050328; succinate dehydrogenase (ubiquinone) membrane anchor subunit: 128055900, SDHD (128060079), 128062194.
* Ubiquinone + NADH + H+ => Ubiquinol + NAD+. Ubiquinone + NADH + H+ + 4 H+ <=> Ubiquinol + NAD+ + 4 H+ (R11945, EC 7.1.1.2). Catalysed by NADH-ubiquinone oxidoreductase chain 1: ND1 (8250974); NADH-ubiquinone oxidoreductase chain 2: ND2 (8250973); NADH-ubiquinone oxidoreductase chain 3: ND3 (8250967); NADH-ubiquinone oxidoreductase chain 4: ND4 (8250969); NADH-ubiquinone oxidoreductase chain 4L: ND4L (8250968); NADH-ubiquinone oxidoreductase chain 5: ND5 (8250970); NADH-ubiquinone oxidoreductase chain 6: ND6 (8250971); NADH dehydrogenase (ubiquinone) Fe-S protein 1: NDUFS1 (128063561); NADH dehydrogenase (ubiquinone) Fe-S protein 2: NDUFS2 (128044487); NADH dehydrogenase (ubiquinone) Fe-S protein 3: NDUFS3 (128060120); NADH dehydrogenase (ubiquinone) Fe-S protein 7: NDUFS7 (128050799); NADH dehydrogenase (ubiquinone) Fe-S protein 8: NDUFS8 (128068819); NADH dehydrogenase (ubiquinone) flavoprotein 1: NDUFV1 (128068660); NADH dehydrogenase (ubiquinone) flavoprotein 2: 128058489, NDUFV2 (128067418).
* Ubiquinone + Succinate <=> Ubiquinol + Fumarate (R13223, EC 1.3.5.1). Catalysed by succinate dehydrogenase (ubiquinone) flavoprotein subunit: SDHA; succinate dehydrogenase (ubiquinone) iron-sulfur subunit: SDHB.

Other genes on the map:
* 128054757: cytochrome b-c1 complex subunit Rieske, mitochondrial-like [K00411; EC 7.1.1.8]
* 128063107: cytochrome b-c1 complex subunit Rieske, mitochondrial [K00411; EC 7.1.1.8]
* CYTB (8250972): cytochrome b [K00412]
* 128059285: ubiquinol-cytochrome c reductase cytochrome c1 subunit [K00413]
* 128065950: cytochrome b-c1 complex subunit 1, mitochondrial [K00414]
* 128063714: cytochrome b-c1 complex subunit 2, mitochondrial [K00415]
* 128045003: ubiquinol-cytochrome c reductase subunit 6 [K00416]
* 128045475: ubiquinol-cytochrome c reductase subunit 6 [K00416]
* 128046897: ubiquinol-cytochrome c reductase subunit 6 [K00416]
* 128059229: ubiquinol-cytochrome c reductase subunit 7 [K00417]
* 128051423: ubiquinol-cytochrome c reductase subunit 8 [K00418]
* 128045083: inorganic pyrophosphatase-like [K01507; EC 3.6.1.1]
* PPA1 (128047917): inorganic pyrophosphatase [K01507; EC 3.6.1.1]
* PPA2 (128049628): inorganic pyrophosphatase 2, mitochondrial isoform X1 [K01507; EC 3.6.1.1]
* ATP4A (128062999): potassium-transporting ATPase alpha chain 1 [K01542; EC 7.2.2.19]
* ATP4B (128057850): potassium-transporting ATPase subunit beta [K01543; EC 7.2.2.19]
* ATP12A (128057503): potassium-transporting ATPase alpha chain 2 [K01544; EC 7.2.2.19]
* 128071366: F-type H+-transporting ATPase subunit b [K02109]
* ATP8 (8250964): ATP synthase F0 subunit 8 [K02125]
* ATP6 (8250965): ATP synthase F0 subunit 6 [K02126]
* ATP5PB (128044778): ATP synthase F(0) complex subunit B1, mitochondrial [K02127]
* ATP5MC2 (128047760): ATP synthase F(0) complex subunit C2, mitochondrial [K02128]
* ATP5MC1 (128064942): ATP synthase F(0) complex subunit C1, mitochondrial [K02128]
* ATP5MC3 (128069351): ATP synthase F(0) complex subunit C3, mitochondrial [K02128]
* ATP5MF (128070737): F-type H+-transporting ATPase subunit f [K02130]
* ATP5PF (128046026): ATP synthase-coupling factor 6, mitochondrial [K02131]
* 128052458: LOW QUALITY PROTEIN: ATP synthase subunit alpha, mitochondrial-like [K02132]
* 128066651: LOW QUALITY PROTEIN: ATP synthase subunit alpha, mitochondrial-like [K02132]
* ATP5F1A (128067277): ATP synthase subunit alpha, mitochondrial [K02132]
* ATP5F1B (128047302): ATP synthase subunit beta, mitochondrial [K02133; EC 7.1.2.2]
* ATP5F1D (128051117): ATP synthase subunit delta, mitochondrial [K02134]
* ATP5F1C (128058482): ATP synthase subunit gamma, mitochondrial isoform X1 [K02136]
* ATP5PO (128050383): ATP synthase subunit O, mitochondrial [K02137]
* 128046837: ATP synthase subunit d, mitochondrial-like [K02138]
* ATP5PD (128065156): ATP synthase subunit d, mitochondrial [K02138]
* ATP5MG (128060393): F-type H+-transporting ATPase subunit g [K02140]
* ATP6V1H (128059159): V-type proton ATPase subunit H isoform X1 [K02144]
* ATP6V1A (128048003): V-type proton ATPase catalytic subunit A [K02145; EC 7.1.2.2]
* ATP6V0D2 (128059594): V-type proton ATPase subunit d 2 [K02146]
* ATP6V0D1 (128063200): V-type proton ATPase subunit d 1 [K02146]
* ATP6V1B2 (128052140): V-type proton ATPase subunit B, brain isoform [K02147]
* ATP6V1B1 (128056419): V-type proton ATPase subunit B, kidney isoform [K02147]
* ATP6V1C2 (128056097): V-type proton ATPase subunit C 2 isoform X1 [K02148]
* ATP6V1C1 (128059241): V-type proton ATPase subunit C 1 [K02148]
* 128043334: V-type H+-transporting ATPase subunit D [K02149]
* ATP6V1D (128054110): V-type proton ATPase subunit D isoform X1 [K02149]
* 128070330: V-type H+-transporting ATPase subunit D [K02149]
* ATP6V1E1 (128047802): V-type proton ATPase subunit E 1 [K02150]
* ATP6V1E2 (128056156): V-type proton ATPase subunit E 2 [K02150]
* ATP6V1F (128046717): V-type proton ATPase subunit F [K02151]
* ATP6V1G1 (128052365): V-type proton ATPase subunit G 1 [K02152]
* ATP6V1G2 (128055983): V-type proton ATPase subunit G 2 [K02152]
* ATP6V1G3 (128061750): V-type proton ATPase subunit G 3 [K02152]
* ATP6V0E2 (128046641): V-type H+-transporting ATPase subunit e [K02153]
* ATP6V0E1 (128066080): V-type H+-transporting ATPase subunit e [K02153]
* 128066570: V-type H+-transporting ATPase subunit e [K02153]
* ATP6V0A4 (128047063): V-type proton ATPase 116 kDa subunit a 4 [K02154]
* ATP6V0A2 (128062564): V-type proton ATPase 116 kDa subunit a 2 [K02154]
* ATP6V0A1 (128064693): V-type proton ATPase 116 kDa subunit a 1 isoform X1 [K02154]
* TCIRG1 (128068501): V-type proton ATPase 116 kDa subunit a 3 isoform X1 [K02154]
* ATP6V0C (128071021): V-type proton ATPase 16 kDa proteolipid subunit c [K02155]
* COX1 (8250962): cytochrome c oxidase subunit I [K02256; EC 7.1.1.9]
* 128065056: protoheme IX farnesyltransferase, mitochondrial [K02257; EC 2.5.1.141]
* 128064523: cytochrome c oxidase assembly protein subunit 11 [K02258]
* COX15 (128067739): cytochrome c oxidase assembly protein COX15 homolog [K02259; EC 1.17.99.9]
* 128052525: cytochrome c oxidase assembly protein subunit 17 [K02260]
* COX2 (8250963): cytochrome c oxidase subunit II [K02261]
* COX3 (8250966): cytochrome c oxidase subunit III [K02262]
* 128058730: cytochrome c oxidase subunit 4 [K02263]
* 128063106: cytochrome c oxidase subunit 4 [K02263]
* 128066743: cytochrome c oxidase subunit 5a [K02264]
* 128056132: cytochrome c oxidase subunit 5b [K02265]
* 128043457: cytochrome c oxidase subunit 6a [K02266]
* 128062396: cytochrome c oxidase subunit 6a [K02266]
* 128063483: cytochrome c oxidase subunit 6b [K02267]
* 128063570: cytochrome c oxidase subunit 6b [K02267]
* 128053423: cytochrome c oxidase subunit 7a [K02270]
* COX7A2L (128056188): cytochrome c oxidase subunit 7a [K02270]
* 128063622: cytochrome c oxidase subunit 7a [K02270]
* 128071326: cytochrome c oxidase subunit 7a [K02270]
* 128070083: cytochrome c oxidase subunit 7b [K02271]
* ATP6V0B (128044897): V-type proton ATPase 21 kDa proteolipid subunit c'' [K03661]
* ATP6AP1 (128069894): V-type proton ATPase subunit S1 [K03662]
* NDUFS4 (128066111): NADH dehydrogenase [ubiquinone] iron-sulfur protein 4, mitochondrial [K03937]
* NDUFS5 (128045154): NADH dehydrogenase [ubiquinone] iron-sulfur protein 5 [K03938]
* NDUFS6 (128066127): NADH dehydrogenase [ubiquinone] iron-sulfur protein 6, mitochondrial [K03939]
* NDUFV3 (128045118): NADH dehydrogenase [ubiquinone] flavoprotein 3, mitochondrial isoform X1 [K03944]
* NDUFA2 (128050721): NADH dehydrogenase [ubiquinone] 1 alpha subcomplex subunit 2 [K03946]
* 128046973: NADH dehydrogenase (ubiquinone) 1 alpha subcomplex subunit 3 [K03947]
* NDUFA3 (128063056): NADH dehydrogenase [ubiquinone] 1 alpha subcomplex subunit 3 [K03947]
* COXFA4 (128046696): cytochrome c oxidase subunit NDUFA4 [K03948]
* COXFA4L2 (128048621): NADH dehydrogenase [ubiquinone] 1 alpha subcomplex subunit 4-like 2 [K03948]
* NDUFA5 (128046403): NADH dehydrogenase [ubiquinone] 1 alpha subcomplex subunit 5 [K03949]
* NDUFA6 (128048517): NADH dehydrogenase [ubiquinone] 1 alpha subcomplex subunit 6 [K03950]
* NDUFA7 (128051330): NADH dehydrogenase [ubiquinone] 1 alpha subcomplex subunit 7 [K03951]
* NDUFA8 (128056168): NADH dehydrogenase [ubiquinone] 1 alpha subcomplex subunit 8 [K03952]
* NDUFA9 (128047836): NADH dehydrogenase [ubiquinone] 1 alpha subcomplex subunit 9, mitochondrial [K03953]
* NDUFA10 (128044635): NADH dehydrogenase [ubiquinone] 1 alpha subcomplex subunit 10, mitochondrial [K03954]
* NDUFAB1 (128043191): acyl carrier protein, mitochondrial [K03955]
* NDUFA11 (128051437): NADH dehydrogenase [ubiquinone] 1 alpha subcomplex subunit 11 [K03956]
* NDUFB1 (128066874): NADH dehydrogenase [ubiquinone] 1 beta subcomplex subunit 1 [K03957]
* NDUFB2 (128046972): NADH dehydrogenase [ubiquinone] 1 beta subcomplex subunit 2, mitochondrial [K03958]
* NDUFB3 (128067868): NADH dehydrogenase [ubiquinone] 1 beta subcomplex subunit 3 isoform X1 [K03959]
* NDUFB4 (128053787): NADH dehydrogenase [ubiquinone] 1 beta subcomplex subunit 4 [K03960]
* NDUFB5 (128046653): NADH dehydrogenase [ubiquinone] 1 beta subcomplex subunit 5, mitochondrial [K03961]
* NDUFB6 (128052403): NADH dehydrogenase [ubiquinone] 1 beta subcomplex subunit 6 [K03962]
* NDUFB7 (128051202): NADH dehydrogenase [ubiquinone] 1 beta subcomplex subunit 7 [K03963]
* NDUFB8 (128067819): NADH dehydrogenase [ubiquinone] 1 beta subcomplex subunit 8, mitochondrial [K03964]
* NDUFB9 (128059268): NADH dehydrogenase [ubiquinone] 1 beta subcomplex subunit 9 [K03965]
* NDUFB10 (128043200): NADH dehydrogenase [ubiquinone] 1 beta subcomplex subunit 10 [K03966]
* NDUFC1 (128062454): NADH dehydrogenase [ubiquinone] 1 subunit C1, mitochondrial [K03967]
* NDUFC2 (128068963): NADH dehydrogenase [ubiquinone] 1 subunit C2 [K03968]
* 128046227: cytochrome c [K08738]
* 128053843: cytochrome c [K08738]
* 128053924: cytochrome c [K08738]
* 128054019: cytochrome c [K08738]
* 128069489: cytochrome c [K08738]
* NDUFB11 (128070595): NADH dehydrogenase [ubiquinone] 1 beta subcomplex subunit 11, mitochondrial [K11351]
* NDUFA12 (128048376): NADH dehydrogenase [ubiquinone] 1 alpha subcomplex subunit 12 [K11352]
* NDUFA13 (128051389): NADH dehydrogenase [ubiquinone] 1 alpha subcomplex subunit 13 [K11353]
* LHPP (128067833): phospholysine phosphohistidine inorganic pyrophosphate phosphatase [K11725; EC 3.6.1.1, 3.1.3.-]

This pathway is Oxidative phosphorylation - Budorcas taxicolor (takin).
KEGG pathway btax00190
Class: Metabolism > Energy metabolism

Modules complete in this genome:
* NADH:ubiquinone oxidoreductase, mitochondria (M00142)
* NADH dehydrogenase (ubiquinone) Fe-S protein/flavoprotein complex, mitochondria (M00143)
* NADH dehydrogenase (ubiquinone) 1 beta subcomplex (M00147)
* Succinate dehydrogenase (ubiquinone) (M00148)
* Cytochrome bc1 complex respiratory unit (M00151)
* V-type ATPase, eukaryotes (M00160)
